Pathway: Cholesterol metabolism - Phodopus roborovskii (desert hamster)
KEGG pathway prob04979
Organism: Phodopus roborovskii (desert hamster) (Eukaryotes > Animals > Mammals > Rodents)
Projected from a reference pathway through KEGG orthologs, so not all of it need apply to this organism.
Class: Organismal Systems > Digestive system

Cholesterol is an essential component of mammalian cell membranes as well as a precursor of bile acids, vitamin D and steroid hormones. Cholesterol homeostasis in humans is regulated by well-balanced mechanisms of intestinal uptake, endogenous synthesis, transport in lipoprotein particles, and biliary excretion. Its abnormal metabolism can lead to increased risk for various endocrine disorders and cardiovascular diseases.

Interactions and regulation (reference wiring, genes placed by orthology)
Key: -> activation, -| inhibition, => induced expression, =| repressed expression, --- binding, -+- dissociation, ..> indirect effect, -/- lost interaction, ... state change.
Apoc2 -> Lpl
Abca1 --- Apoa1
Apoa1 -> Lcat
Apoc1 -> Lcat
Apoh -> Lpl
Angptl8 -> Angptl3/Angptl4
Angptl3/Angptl4 -| Lpl
Apoa1 --- Abca1
Apoc1 -| Cetp
Apob --- Sort1; Ldlr
Pcsk9 -| Ldlr (binding/association)
Apoe --- Lrp1/Lrp2
Lrpap1 -| Lrp1/Lrp2
Mylip ubiquitinates Ldlr
Npc1 --- Osbpl5
Vdac1/Vdac2/Vdac3 --- Tspo
Tspo --- Vdac1/Vdac2/Vdac3
Vdac1/Vdac2/Vdac3 --- Star
Sort1 --- Apob

Genes
127226444: sterol 26-hydroxylase, mitochondrial [K00488; EC 1.14.15.15]
127231747: cholesterol 7-alpha-monooxygenase [K00489; EC 1.14.14.23]
Soat1 (127223438): sterol O-acyltransferase 1 [K00637; EC 2.3.1.26]
Soat2 (127226139): sterol O-acyltransferase 2 [K00637; EC 2.3.1.26]
Lcat (127234631): phosphatidylcholine-sterol acyltransferase [K00650; EC 2.3.1.43]
Lipa (127233288): lysosomal acid lipase/cholesteryl ester hydrolase [K01052; EC 3.1.1.13]
Lpl (127220201): lipoprotein lipase [K01059; EC 3.1.1.34]
Apoe (127238852): apolipoprotein E [K04524]
Lrp1 (127215659): low-density lipoprotein receptor-related protein 1 (alpha-2-macroglobulin receptor) [K04550]
Abca1 (127224699): ATP-binding cassette, subfamily A (ABC1), member 1 [K05641]
Abcb11 (127222451): ATP-binding cassette, subfamily B (MDR/TAP), member 11 [K05664]
Abcg5 (127214905): ATP-binding cassette, subfamily G (WHITE), member 5 (sterolin 1) [K05683]
Abcg8 (127214904): ATP-binding cassette, subfamily G (WHITE), member 8 (sterolin 2) [K05684]
Tspo (127225881): translocator protein [K05770]
Vdac1 (127219298): voltage-dependent anion-selective channel protein 1 isoform X1 [K05862]
Vapa (127226757): vesicle-associated membrane protein-associated protein A [K06096]
Lrp2 (127222448): low density lipoprotein-related protein 2 [K06233]
Cd36 (127214375): platelet glycoprotein 4 [K06259]
Apoa1 (127231655): apolipoprotein A-I [K08757]
Apoa2 (127223566): apolipoprotein A-II [K08758]
Apoc3 (127231658): apolipoprotein C-III [K08759]
Apoa4 (127231653): apolipoprotein A-IV [K08760]
Pltp (127223703): phospholipid transfer protein [K08761]
Angptl4 (127217790): angiopoietin-like 4 [K08767]
Mylip (127229284): E3 ubiquitin-protein ligase MYLIP [K10637; EC 2.3.2.27]
Vapb (127222881): vesicle-associated membrane protein-associated protein B [K10707]
Npc1 (127235002): Niemann-Pick C1 protein [K12385]
Sort1 (127216855): sortilin [K12388]
Ldlr (127231291): low-density lipoprotein receptor [K12473]
Pcsk9 (127225000): proprotein convertase subtilisin/kexin type 9 [K13050; EC 3.4.21.-]
Npc2 (127230974): Niemann-Pick C2 protein [K13443]
Scarb1 (127237049): scavenger receptor class B, member 1 [K13885]
Nceh1 (127223364): neutral cholesterol ester hydrolase 1 [K14349; EC 3.1.1.-]
Apob (127220026): apolipoprotein B [K14462]
Vdac2 (127214367): voltage-dependent anion-selective channel protein 2 [K15040]
Vdac3 (127220323): voltage-dependent anion-selective channel protein 3 isoform X1 [K15041]
Cetp (127234862): cholesteryl ester transfer protein [K16835]
Star (127220360): steroidogenic acute regulatory protein, mitochondrial [K16931]
Apoh (127218533): beta-2-glycoprotein 1 [K17305]
Osbpl5 (127228582): oxysterol-binding protein-related protein 5 [K20464]
Lipc (127231958): LOW QUALITY PROTEIN: hepatic triacylglycerol lipase [K22283; EC 3.1.1.3]
Lipg (127234356): endothelial lipase [K22284; EC 3.1.1.3]
Apoc1 (127238856): apolipoprotein C-I [K22286]
Apoc2 (127238855): apolipoprotein C-II [K22287]
Angptl3 (127224967): angiopoietin-like 3 [K22288]
Angptl8 (127231298): angiopoietin-like 8 [K22289]
Lrpap1 (127233632): alpha-2-macroglobulin receptor-associated protein [K22290]
